Protein homeostasis > protein quality control > smallHsp holdase chaperone activities
Sorghum bicolor, MapMan bin assignment (PLAZA 5.0)

Identifier: 19.1.8
Parent bin: Protein homeostasis > protein quality control
Child terms with annotated genes: Protein homeostasis > protein quality control > smallHsp holdase chaperone activities > class-C-I protein (7); Protein homeostasis > protein quality control > smallHsp holdase chaperone activities > class-PX protein (1); Protein homeostasis > protein quality control > smallHsp holdase chaperone activities > class-P protein (1); Protein homeostasis > protein quality control > smallHsp holdase chaperone activities > class-ER protein (2); Protein homeostasis > protein quality control > smallHsp holdase chaperone activities > class-C-II protein (1); Protein homeostasis > protein quality control > smallHsp holdase chaperone activities > class-C-III protein (1); Protein homeostasis > protein quality control > smallHsp holdase chaperone activities > class-C-V protein (1); Protein homeostasis > protein quality control > smallHsp holdase chaperone activities > class-C-VI protein (1); Protein homeostasis > protein quality control > smallHsp holdase chaperone activities > class-M-I protein (1)

Protein homeostasis > protein quality control > smallHsp holdase chaperone activities > class-C-I protein (7):
- LOC8061346 (16.9 kDa class I heat shock protein 1)
- LOC8061347 (16.9 kDa class I heat shock protein 3)
- LOC8073342 (16.9 kDa class I heat shock protein 1)
- LOC8073343 (16.9 kDa class I heat shock protein 3)
- LOC8081525 (17.9 kDa class I heat shock protein)
- LOC8081526 (17.9 kDa class I heat shock protein)
- LOC8081529 (17.9 kDa class I heat shock protein)

Protein homeostasis > protein quality control > smallHsp holdase chaperone activities > class-PX protein (1):
- LOC8065737 (16.0 kDa heat shock protein, peroxisomal)

Protein homeostasis > protein quality control > smallHsp holdase chaperone activities > class-P protein (1):
- LOC8054347 (26.7 kDa heat shock protein, chloroplastic)

Protein homeostasis > protein quality control > smallHsp holdase chaperone activities > class-ER protein (2):
- LOC8076920 (21.9 kDa heat shock protein)
- LOC8080360 (23.2 kDa heat shock protein)

Protein homeostasis > protein quality control > smallHsp holdase chaperone activities > class-C-II protein (1):
- LOC8078754 (17.5 kDa class II heat shock protein)

Protein homeostasis > protein quality control > smallHsp holdase chaperone activities > class-C-III protein (1):
- LOC8081950 (18.6 kDa class III heat shock protein)

Protein homeostasis > protein quality control > smallHsp holdase chaperone activities > class-C-V protein (1):
LOC8084045

Protein homeostasis > protein quality control > smallHsp holdase chaperone activities > class-C-VI protein (1):
- LOC8067472 (22.3 kDa class VI heat shock protein)

Protein homeostasis > protein quality control > smallHsp holdase chaperone activities > class-M-I protein (1):
LOC8066206
